One subsystem of EMBL GEMs Dysgonomonas capnocytophagoides DSM 22835, a genome-scale metabolic model of Dysgonomonas capnocytophagoides DSM 22835: 18 reactions and 23 genes.
The model file names no subsystems; reactions are grouped by the subsystem or pathway that their identifiers have in BiGG, VMH, KEGG or MetaCyc, so a group may be only a fragment of its pathway.

- Ethanol + NADP+ ⇌ Acetaldehyde + H+ + NADPH in the cytosol. Alcohol dehydrogenase (ethanol, NADP) (EC 1.1.1.1, 1.1.1.184, 1.1.1.2), encoded by AABJ51_RS15040 or WP_026627564.1.
- D-Glycerate 2-phosphate ⇌ H2O + Phosphoenolpyruvate in the cytosol. Enolase (EC 4.2.1.11), encoded by eno.
- ADP + H+ + Phosphoenolpyruvate → ATP + Pyruvate in the cytosol. Pyruvate kinase (EC 2.7.1.40), encoded by WP_026627182.1.
- D-Glycerate 2-phosphate ⇌ 3-Phospho-D-glycerate in the cytosol. Phosphoglycerate mutase (EC 5.4.2.12), encoded by gpmA or WP_026626358.1 or WP_026626403.1 or AABJ51_RS15545 or WP_026627837.1.
- 3-Phospho-D-glycerate + ATP ⇌ 3-Phospho-D-glyceroyl phosphate + ADP in the cytosol. Phosphoglycerate kinase (EC 2.7.2.3), encoded by WP_026625326.1 or tpiA.
- Glyceraldehyde 3-phosphate + NAD+ + Phosphate ⇌ 3-Phospho-D-glyceroyl phosphate + H+ + NADH in the cytosol. Glyceraldehyde-3-phosphate dehydrogenase (EC 1.2.1.59), encoded by gap.
- D-Fructose 6-phosphate ⇌ Dihydroxyacetone + Glyceraldehyde 3-phosphate in the cytosol. Fructose 6-phosphate aldolase (EC 4.1.2), no gene assigned.
- D-Fructose 1,6-bisphosphate ⇌ Dihydroxyacetone phosphate + Glyceraldehyde 3-phosphate in the cytosol. Fructose-bisphosphate aldolase (EC 4.1.2.13), encoded by AABJ51_RS05305 or WP_087880874.1.
- Dihydroxyacetone phosphate ⇌ Glyceraldehyde 3-phosphate in the cytosol. Triose-phosphate isomerase (EC 5.3.1.1), encoded by tpiA.
- D-Fructose 1,6-bisphosphate + H2O → D-Fructose 6-phosphate + Phosphate in the cytosol. Fructose-bisphosphatase (EC 3.1.3.11), encoded by fbp.
- ATP + D-Fructose 6-phosphate → ADP + D-Fructose 1,6-bisphosphate + H+ in the cytosol. Phosphofructokinase (EC 2.7.1.11), encoded by pfkA.
- D-Fructose 6-phosphate + Diphosphate → D-Fructose 1,6-bisphosphate + H+ + Phosphate in the cytosol. Phosphofructokinase (ppi-dependent (EC 2.7.1.90), encoded by WP_026625143.1.
- D-Glucose 6-phosphate ⇌ D-Fructose 6-phosphate in the cytosol. Glucose-6-phosphate isomerase (EC 5.3.1.9), encoded by WP_026625374.1.
- D-Glucose 6-phosphate + H2O → D-Glucose + Phosphate in the cytosol. Glucose-6-phosphate phosphatase (EC 3.1.3.9), encoded by WP_026628145.1.
- ATP + D-Glucose → ADP + D-Glucose 6-phosphate + H+ in the cytosol. Hexokinase (D-glucose:ATP) (EC 2.7.1.2), encoded by AABJ51_RS04180.
- Glycogen + Phosphate → D-Glucose 1-phosphate in the cytosol. Glycogen phosphorylase, encoded by WP_026627353.1 or AABJ51_RS04740.
- ATP + D-Glucose 1-phosphate + H+ → ADPglucose + Diphosphate in the cytosol. Glucose-1-phosphate adenylyltransferase (EC 2.7.7.27), no gene assigned.
- ADPglucose → ADP + Glycogen + H+ in the cytosol. Glycogen synthase (ADPGlc) (EC 2.4.1.21), encoded by WP_026625758.1.

Subsystem: Glycolysis / Gluconeogenesis